Gluconeogenesis in Aliiroseovarius halocynthiae

Class: Carbohydrate biosynthesis. Proteins placed by automatic annotation (unreviewed entries).

Member: glucose-6-phosphate isomerase (EC 5.3.1.9). Genes: pgi (FIL88_05460, A0A545SVM6)
  alpha-D-glucose 6-phosphate = beta-D-fructose 6-phosphate [RHEA:11816]
Member: triose-phosphate isomerase (EC 5.3.1.1). Genes: tpiA (FIL88_08285, A0A545SSD9)
  D-glyceraldehyde 3-phosphate = dihydroxyacetone phosphate [RHEA:18585]
Member: phosphoenolpyruvate carboxykinase (ATP) (EC 4.1.1.49). Genes: pckA (FIL88_13340, A0A545SMZ3)
  oxaloacetate + ATP = phosphoenolpyruvate + ADP + CO2 [RHEA:18617]
Member: pyruvate carboxylase (EC 6.4.1.1). Genes: FIL88_09245 (A0A545SR86)
  hydrogencarbonate + pyruvate + ATP = oxaloacetate + ADP + phosphate + H(+) [RHEA:20844]
